Lipid metabolism > sphingolipid biosynthesis > ketosphinganine reductase (TSC10)
Anthoceros agrestis, MapMan bin assignment (PLAZA 5.0)

Identifier: 5.4.3
Parent bin: Lipid metabolism > sphingolipid biosynthesis

Genes assigned to this bin (1):
- AagrBONN_evm.TU.Sc2ySwM_344.2320
